Organism: Agrococcus sediminis. Proteins placed by automatic annotation (unreviewed entries).

Sub-pathway: IMP from 5-formamido-1-(5-phospho-D-ribosyl)imidazole-4-carboxamide
Step 1 of 1: IMP cyclohydrolase (EC 3.5.4.10); phosphoribosylaminoimidazolecarboxamide formyltransferase (EC 2.1.2.3). Genes: purH (FQ330_04350, A0A5M8QL46)
  IMP + H2O = 5-formamido-1-(5-phospho-D-ribosyl)imidazole-4-carboxamide [RHEA:18445]
  (6R)-10-formyltetrahydrofolate + 5-amino-1-(5-phospho-beta-D-ribosyl)imidazole-4-carboxamide = 5-formamido-1-(5-phospho-D-ribosyl)imidazole-4-carboxamide + (6S)-5,6,7,8-tetrahydrofolate [RHEA:22192]

Sub-pathway: N(1)-(5-phospho-D-ribosyl)glycinamide from 5-phospho-alpha-D-ribose 1-diphosphate
Step 1 of 2: amidophosphoribosyltransferase (EC 2.4.2.14). Genes: purF (FQ330_02855, A0A5M8QP93)
  5-phospho-beta-D-ribosylamine + L-glutamate + diphosphate = 5-phospho-alpha-D-ribose 1-diphosphate + L-glutamine + H2O [RHEA:14905]
Step 2 of 2: phosphoribosylamine--glycine ligase (EC 6.3.4.13). Genes: purD (FQ330_02820, A0A5M8QM78)
  5-phospho-beta-D-ribosylamine + glycine + ATP = N(1)-(5-phospho-beta-D-ribosyl)glycinamide + ADP + phosphate + H(+) [RHEA:17453]

Sub-pathway: N(2)-formyl-N(1)-(5-phospho-D-ribosyl)glycinamide from N(1)-(5-phospho-D-ribosyl)glycinamide (10-formyl THF route)
Step 1 of 1: phosphoribosylglycinamide formyltransferase 1 (EC 2.1.2.2). Genes: purN (FQ330_04355, A0A5M8QK24)
  N(1)-(5-phospho-beta-D-ribosyl)glycinamide + (6R)-10-formyltetrahydrofolate = N(2)-formyl-N(1)-(5-phospho-beta-D-ribosyl)glycinamide + (6S)-5,6,7,8-tetrahydrofolate + H(+) [RHEA:15053]

Sub-pathway: 5-amino-1-(5-phospho-D-ribosyl)imidazole from N(2)-formyl-N(1)-(5-phospho-D-ribosyl)glycinamide
Step 1 of 2: phosphoribosylformylglycinamidine synthase (EC 6.3.5.3). Genes: purS (FQ330_02805, A0A5M8QJT6), purL (FQ330_02790, A0A5M8QQ90)
  N(2)-formyl-N(1)-(5-phospho-beta-D-ribosyl)glycinamide + L-glutamine + ATP + H2O = 2-formamido-N(1)-(5-O-phospho-beta-D-ribosyl)acetamidine + L-glutamate + ADP + phosphate + H(+) [RHEA:17129]
Step 1 of 2: phosphoribosylformylglycinamidine synthase (EC 6.3.5.3); glutaminase (EC 3.5.1.2). Genes: purQ (FQ330_02800, A0A5M8QMZ9)
  N(2)-formyl-N(1)-(5-phospho-beta-D-ribosyl)glycinamide + L-glutamine + ATP + H2O = 2-formamido-N(1)-(5-O-phospho-beta-D-ribosyl)acetamidine + L-glutamate + ADP + phosphate + H(+) [RHEA:17129]
  L-glutamine + H2O = L-glutamate + NH4(+) [RHEA:15889]
Step 2 of 2: phosphoribosylformylglycinamidine cyclo-ligase (EC 6.3.3.1). Genes: purM (FQ330_02875, A0A5M8QJN2)
  2-formamido-N(1)-(5-O-phospho-beta-D-ribosyl)acetamidine + ATP = 5-amino-1-(5-phospho-beta-D-ribosyl)imidazole + ADP + phosphate + H(+) [RHEA:23032]

Sub-pathway: 5-amino-1-(5-phospho-D-ribosyl)imidazole-4-carboxylate from 5-amino-1-(5-phospho-D-ribosyl)imidazole (N5-CAIR route)
Step 1 of 2: 5-(carboxyamino)imidazole ribonucleotide synthase (EC 6.3.4.18). Genes: purK (FQ330_11840, A0A5M8Q715)
  5-amino-1-(5-phospho-beta-D-ribosyl)imidazole + hydrogencarbonate + ATP = 5-carboxyamino-1-(5-phospho-D-ribosyl)imidazole + ADP + phosphate + 2 H(+) [RHEA:19317]
Step 2 of 2: 5-(carboxyamino)imidazole ribonucleotide mutase (EC 5.4.99.18). Genes: purE (FQ330_11835, A0A5M8Q7Q9)
  5-carboxyamino-1-(5-phospho-D-ribosyl)imidazole + H(+) = 5-amino-1-(5-phospho-D-ribosyl)imidazole-4-carboxylate [RHEA:13193]

Sub-pathway: 5-amino-1-(5-phospho-D-ribosyl)imidazole-4-carboxamide from 5-amino-1-(5-phospho-D-ribosyl)imidazole-4-carboxylate
Step 1 of 2: phosphoribosylaminoimidazolesuccinocarboxamide synthase (EC 6.3.2.6). Genes: purC (FQ330_02815, A0A5M8QJM2)
  5-amino-1-(5-phospho-D-ribosyl)imidazole-4-carboxylate + L-aspartate + ATP = (2S)-2-[5-amino-1-(5-phospho-beta-D-ribosyl)imidazole-4-carboxamido]succinate + ADP + phosphate + 2 H(+) [RHEA:22628]

Sub-pathway: formate from 10-formyl-5,6,7,8-tetrahydrofolate
Step 1 of 1: formyltetrahydrofolate deformylase (EC 3.5.1.10). Genes: purU (FQ330_04285, A0A5M8QG60)
  (6R)-10-formyltetrahydrofolate + H2O = (6S)-5,6,7,8-tetrahydrofolate + formate + H(+) [RHEA:19833]

Pathway: IMP biosynthesis via de novo pathway (purine metabolism) in Agrococcus sediminis.
